A pathway in Bos taurus.

Steps of the pathway:
- Acetyl-CoA => Acetoacetyl-CoA (catalysed by ACAT2)
- Acetoacetyl-CoA -> HMG-CoA (catalysed by HMGCS1)
- HMG-CoA -> mevalonate (catalysed by HMGCR)
- mevalonate -> (R)-5-phosphomevalonate (catalysed by MVK)
- (R)-5-phosphomevalonate -> (R)-5-diphosphomevalonate (catalysed by PMVK)
- (R)-5-diphosphomevalonate -> Dimethylallyl diphosphate (catalysed by MVD)
- Dimethylallyl diphosphate -> Geranyl diphosphate (catalysed by FDPS)
- Geranyl diphosphate -> Dolichol (dashed line)
- Geranyl diphosphate -> Ubiquinone (dashed line)
- Geranyl diphosphate -> Cholesterol (dashed line)

Gene products (7): ACAT2, PMVK, MVD, HMGCS1, MVK, FDPS, HMGCR

Small molecules: (R)-5-diphosphomevalonate, Dimethylallyl diphosphate, Acetyl-CoA, Dolichol, Ubiquinone, Geranyl diphosphate, Acetoacetyl-CoA, (R)-5-phosphomevalonate, HMG-CoA, mevalonate, Cholesterol

Pathway name: Mevalonate pathway
Organism: Bos taurus. WikiPathways WP3963.
This pathway was inferred from Homo sapiens pathway WP3963.gpml (WP3963_r107557) with a 100.0% conversion rate.
Classified as: isoprenoid metabolic pathway

The mevalonate pathway, also known as the isoprenoid pathway or HMG-CoA reductase pathway is an essential metabolic pathway present in eukaryotes, archaea, and some bacteria. The pathway produces two five-carbon building blocks called isopentenyl pyrophosphate (IPP) and dimethylallyl pyrophosphate (DMAPP), which are used to make isoprenoids, a diverse class of over 30,000 biomolecules such as cholesterol, vitamin K, coenzyme Q10, and all steroid hormones. (Wikipedia)

References:
- Mullen PJ et al. the interplay between cell signalling and the mevalonate pathway in cancer .